Folate biosynthesis - Helicobacter felistomachi
KEGG pathway hfi00790
Organism: Helicobacter felistomachi (Prokaryotes > Bacteria > Campylobacterota > Helicobacter)
Genes are placed on KEGG's reference pathway by orthology. The organism may not use every step.
Only part of this genome's gene assignments is listed here.
Class: Metabolism > Metabolism of cofactors and vitamins

## PreQ1 biosynthesis, GTP => 7-Aminomethyl-7-deazaguanine (module M00988, complete in this genome)
(1) GTP => Formamidopyrimidine nucleoside triphosphate. GTP + H2O <=> Formamidopyrimidine nucleoside triphosphate (R00428, EC 3.5.4.16). Catalysed by GTP cyclohydrolase IA: folE (NHP21005_00900).
(2) Formamidopyrimidine nucleoside triphosphate => 2,5-Diaminopyrimidine nucleoside triphosphate. Formamidopyrimidine nucleoside triphosphate + H2O <=> 2,5-Diaminopyrimidine nucleoside triphosphate + Formate (R05046, EC 3.5.4.16). Catalysed by GTP cyclohydrolase IA: folE.
(3) 2,5-Diaminopyrimidine nucleoside triphosphate <=> 2,5-Diamino-6-(5'-triphosphoryl-3',4'-trihydroxy-2'-oxopentyl)-amino-4-oxopyrimidine (R05048, EC 3.5.4.16). Catalysed by GTP cyclohydrolase IA: folE.
(4) 2,5-Diamino-6-(5'-triphosphoryl-3',4'-trihydroxy-2'-oxopentyl)-amino-4-oxopyrimidine => 7,8-Dihydroneopterin 3'-triphosphate. 7,8-Dihydroneopterin 3'-triphosphate + H2O <=> 2,5-Diamino-6-(5'-triphosphoryl-3',4'-trihydroxy-2'-oxopentyl)-amino-4-oxopyrimidine (R04639, EC 3.5.4.16). Catalysed by GTP cyclohydrolase IA: folE.
(5) 7,8-Dihydroneopterin 3'-triphosphate => 6-Carboxy-5,6,7,8-tetrahydropterin. Reaction R09959.
(6) 6-Carboxy-5,6,7,8-tetrahydropterin => 7-Carboxy-7-carbaguanine. 6-Carboxy-5,6,7,8-tetrahydropterin <=> 7-Carboxy-7-carbaguanine + Ammonia (R10002, EC 4.3.99.3). Catalysed by 7-carboxy-7-deazaguanine synthase: NHP21005_17750.
(7) 7-Carboxy-7-carbaguanine => 7-Cyano-7-carbaguanine. 2 ATP + Ammonia + 7-Carboxy-7-carbaguanine <=> 2 AMP + 2 Diphosphate + 7-Cyano-7-carbaguanine (R09978, EC 6.3.4.20). Catalysed by 7-cyano-7-deazaguanine synthase: exsB (NHP21005_04100).
(8) 7-Cyano-7-carbaguanine => 7-Aminomethyl-7-carbaguanine. 7-Aminomethyl-7-carbaguanine + 2 NADP+ <=> 7-Cyano-7-carbaguanine + 2 NADPH + 2 H+ (R07605, EC 1.7.1.13). Catalysed by 7-cyano-7-deazaguanine reductase: queF (NHP21005_04520).

## Molybdenum cofactor biosynthesis, GTP => molybdenum cofactor (module M00880, partly present)
(1) GTP => (8S)-3',8-Cyclo-7,8-dihydroguanosine 5'-triphosphate. GTP + S-Adenosyl-L-methionine + Reduced acceptor <=> (8S)-3',8-Cyclo-7,8-dihydroguanosine 5'-triphosphate + 5'-Deoxyadenosine + L-Methionine + Acceptor (R09394, EC 4.1.99.22). Catalysed by GTP 3',8-cyclase: moaA (NHP21005_12630).
(2) (8S)-3',8-Cyclo-7,8-dihydroguanosine 5'-triphosphate => Precursor Z. (8S)-3',8-Cyclo-7,8-dihydroguanosine 5'-triphosphate + H2O <=> Precursor Z + Diphosphate (R11372, EC 4.6.1.17). Catalysed by cyclic pyranopterin monophosphate synthase: moaC (NHP21005_15800).
(3) Precursor Z => Molybdopterin. Precursor Z + 2 Thiocarboxy-[sulfur-carrier protein] <=> Molybdopterin + 2 Sulfur-carrier protein (R09395, EC 2.8.1.12). Catalysed by molybdopterin synthase catalytic subunit: moaE (NHP21005_15780).
(4) Molybdopterin => Adenylated molybdopterin. ATP + Molybdopterin <=> Diphosphate + Adenylated molybdopterin (R09726, EC 2.7.7.75). Catalysed by molybdopterin adenylyltransferase: mog (NHP21005_15790).
(5) Adenylated molybdopterin => Molybdoenzyme molybdenum cofactor. Reaction R09735.

## Further reactions
6-(Hydroxymethyl)-7,8-dihydropterin => 6-Hydroxymethyl-7,8-dihydropterin diphosphate. ATP + 6-(Hydroxymethyl)-7,8-dihydropterin <=> AMP + 6-Hydroxymethyl-7,8-dihydropterin diphosphate (R03503, EC 2.7.6.3). Catalysed by 2-amino-4-hydroxy-6-hydroxymethyldihydropteridine diphosphokinase: folK (NHP21005_18780).
6-(Hydroxymethyl)-7,8-dihydropterin => Dihydropteroate. 6-(Hydroxymethyl)-7,8-dihydropterin + 4-Aminobenzoate <=> Dihydropteroate + H2O (R03066, EC 2.5.1.15). Catalysed by dihydropteroate synthase: folP (NHP21005_06290).
6-Hydroxymethyl-7,8-dihydropterin diphosphate => Dihydropteroate. 6-Hydroxymethyl-7,8-dihydropterin diphosphate + 4-Aminobenzoate <=> Diphosphate + Dihydropteroate (R03067, EC 2.5.1.15). Catalysed by dihydropteroate synthase: folP.
Dihydropteroate => Dihydrofolate. ATP + Dihydropteroate + L-Glutamate <=> ADP + Orthophosphate + Dihydrofolate (R02237, EC 6.3.2.12, 6.3.2.17). Catalysed by dihydrofolate synthase / folylpolyglutamate synthase: folC (NHP21005_00280).
GTP => 2,5-Diamino-6-(5-phospho-D-ribosylamino)pyrimidin-4(3H)-one. GTP + 4 H2O <=> Formate + 2,5-Diamino-6-(5-phospho-D-ribosylamino)pyrimidin-4(3H)-one + 2 Orthophosphate (R00425, EC 3.5.4.25). Catalysed by GTP cyclohydrolase II: ribA (NHP21005_15750); 3,4-dihydroxy 2-butanone 4-phosphate synthase / GTP cyclohydrolase II: ribB (NHP21005_17610).
Tetrahydrofolate <=> THF-L-glutamate. ATP + Tetrahydrofolate + L-Glutamate <=> ADP + Orthophosphate + THF-L-glutamate (R00942, EC 6.3.2.17). Catalysed by dihydrofolate synthase / folylpolyglutamate synthase: folC.
THF-polyglutamate <=> THF-polyglutamate. ATP + THF-polyglutamate(n) + L-Glutamate <=> ADP + Orthophosphate + THF-polyglutamate(n+1) (R04241, EC 6.3.2.17). Catalysed by dihydrofolate synthase / folylpolyglutamate synthase: folC.

## Modules complete in this genome
PreQ1 biosynthesis, GTP => 7-Aminomethyl-7-deazaguanine (M00988)
